# Monobactam biosynthesis - Methanocaldococcus lauensis SG1
KEGG pathway mesa00261
Organism: Methanocaldococcus lauensis SG1 (Prokaryotes > Archaea > Methanobacteriota > Methanocaldococcus)
Genes are placed on KEGG's reference pathway by orthology. The organism may not use every step.
Class: Metabolism > Biosynthesis of other secondary metabolites

Monobactams are beta-lactam antibiotics containing a monocyclic beta-lactam nucleus, which is structurally different from penicillin and cephalosporin core structures with another fused ring. This diagram shows biosynthesis of nocardicin A, a naturally occurring monobactam, via the pentapeptide formed by condensation of L-4-hydroxyphenylglycine (L-pHPG), L-arginine and L-serine. Other naturally occurring monobactams are also shown but the biosynthetic pathway is not yet fully characterized. Sulfazecin and other 3-aminomonobactamic acid derivatives are derived from serine or threonine, and tabtoxinine-beta-lactam is a phytotoxin. Aztreonam, a synthetic monobactam originally isolated as SQ 26,180 from Chromobacterium violaceum, is the first clinically used monobactam.

## Reactions
* L-Aspartate => 4-Phospho-L-aspartate. ATP + L-Aspartate <=> ADP + 4-Phospho-L-aspartate (R00480, EC 2.7.2.4). Catalysed by aspartate kinase: MLASG1_0979.
* Pyruvate + L-Aspartate 4-semialdehyde => (2S,4S)-4-Hydroxy-2,3,4,5-tetrahydrodipicolinate. L-Aspartate 4-semialdehyde + Pyruvate <=> (2S,4S)-4-Hydroxy-2,3,4,5-tetrahydrodipicolinate + H2O (R10147, EC 4.3.3.7). Catalysed by 4-hydroxy-tetrahydrodipicolinate synthase: dapA (MLASG1_0032).
* (2S,4S)-4-Hydroxy-2,3,4,5-tetrahydrodipicolinate => 2,3,4,5-Tetrahydrodipicolinate. 2,3,4,5-Tetrahydrodipicolinate + NAD+ + H2O <=> (2S,4S)-4-Hydroxy-2,3,4,5-tetrahydrodipicolinate + NADH + H+ (R04198, EC 1.17.1.8). Catalysed by 4-hydroxy-tetrahydrodipicolinate reductase: dapB (MLASG1_1314).
* (2S,4S)-4-Hydroxy-2,3,4,5-tetrahydrodipicolinate => 2,3,4,5-Tetrahydrodipicolinate. 2,3,4,5-Tetrahydrodipicolinate + NADP+ + H2O <=> (2S,4S)-4-Hydroxy-2,3,4,5-tetrahydrodipicolinate + NADPH + H+ (R04199, EC 1.17.1.8). Catalysed by 4-hydroxy-tetrahydrodipicolinate reductase: dapB.

## Other genes on the map
* asd (MLASG1_1546): Aspartate-semialdehyde dehydrogenase [K00133; EC 1.2.1.11]
